Arginine and proline metabolism - Oncorhynchus gorbuscha (pink salmon)
KEGG pathway ogo00330
Organism: Oncorhynchus gorbuscha (pink salmon) (Eukaryotes > Animals > Fishes > other Teleostei)
The steps and any description are KEGG's general ones. This genome's genes are matched to them by orthology.
Class: Metabolism > Amino acid metabolism

Creatine pathway (module M00047, complete in this genome)
(1) L-Arginine <=> Guanidinoacetate. L-Arginine + Glycine <=> L-Ornithine + Guanidinoacetate (R00565, EC 2.1.4.1). Catalysed by glycine amidinotransferase: gatm (124035474).
(2) Guanidinoacetate => Creatine. S-Adenosyl-L-methionine + Guanidinoacetate <=> S-Adenosyl-L-homocysteine + Creatine (R01883, EC 2.1.1.2). Catalysed by guanidinoacetate N-methyltransferase: 123998045.
(3) Creatine => Phosphocreatine. ATP + Creatine <=> ADP + Phosphocreatine (R01881, EC 2.7.3.2). Catalysed by creatine kinase: 123994935, 124037521, 124039719; creatine kinase M-type: zgc:172076 (124015131).
(4) Phosphocreatine => Creatinine. Phosphocreatine <=> Creatinine + Orthophosphate (R07420). Non-enzymatic.

Polyamine biosynthesis, arginine => ornithine => putrescine (module M00134, complete in this genome)
(1) L-Arginine => L-Ornithine. L-Arginine + H2O <=> L-Ornithine + Urea (R00551, EC 3.5.3.1). Catalysed by arginase: 124001866, arg1 (124040001), 124046808, 124048196.
(2) L-Ornithine => Putrescine. L-Ornithine <=> Putrescine + CO2 (R00670, EC 4.1.1.17). Catalysed by ornithine decarboxylase: 124001975, 124046571.

GABA biosynthesis, eukaryotes, putrescine => GABA (module M00135, complete in this genome)
(1) Putrescine => N-Acetylputrescine. Reaction R01156. No gene is listed for this step.
(2) N-Acetylputrescine => N4-Acetylaminobutanal. N-Acetylputrescine + H2O + Oxygen <=> N4-Acetylaminobutanal + Ammonia + Hydrogen peroxide (R04025, EC 1.4.3.4). Catalysed by monoamine oxidase: maoa (124043940), 124044229, si:ch211-127i16.2 (124048887).
(3) N4-Acetylaminobutanal => 4-Acetamidobutanoate. N4-Acetylaminobutanal + NAD+ + H2O <=> 4-Acetamidobutanoate + NADH + H+ (R05050, EC 1.2.1.3). Catalysed by aldehyde dehydrogenase (NAD+): 123992472, 123992473, aldh3a2b (123994778), 123997967, aldh16a1 (123999549), 124005165, 124005738; aldehyde dehydrogenase family 9 member A1: aldh9a1a.1 (123996681), aldh9a1b (124009501); aldehyde dehydrogenase family 7 member A1: aldh7a1 (123989471).
(4) 4-Acetamidobutanoate => 4-Aminobutanoate. Reaction R01987. No gene is listed for this step.

Further reactions
  S-Adenosylmethioninamine + Putrescine => Spermidine. S-Adenosylmethioninamine + Putrescine <=> 5'-Methylthioadenosine + Spermidine (R01920, EC 2.5.1.16). Catalysed by spermidine synthase: srm (124031967).
  L-Ornithine <=> L-Glutamate 5-semialdehyde. L-Ornithine + 2-Oxoglutarate <=> L-Glutamate 5-semialdehyde + L-Glutamate (R00667, EC 2.6.1.13). Catalysed by ornithine--oxo-acid transaminase: oat (124024620).
  L-Glutamate 5-semialdehyde => L-Glutamate. L-Glutamate 5-semialdehyde + NADP+ + H2O <=> L-Glutamate + NADPH + H+ (R13148, EC 1.2.1.88). Catalysed by 1-pyrroline-5-carboxylate dehydrogenase: aldh4a1 (124003218), 124031374.
  L-Arginine => N(omega)-Hydroxyarginine. L-Arginine + Oxygen + NADPH + H+ <=> N(omega)-Hydroxyarginine + NADP+ + H2O (R00558, EC 1.14.13.39). Catalysed by nitric-oxide synthase, brain: nos1 (124034044), 124035286; nitric-oxide synthase, inducible: 124005468.
  N(omega)-Hydroxyarginine => Nitric oxide. NADPH + 2 N(omega)-Hydroxyarginine + 2 Oxygen + H+ <=> NADP+ + 2 Nitric oxide + 2 L-Citrulline + 2 H2O (R00111, EC 1.14.13.39). Catalysed by nitric-oxide synthase, brain: nos1, 124035286; nitric-oxide synthase, inducible: 124005468.
  4-Guanidinobutanoate <=> 4-Aminobutanoate. 4-Guanidinobutanoate + H2O <=> 4-Aminobutanoate + Urea (R01990, EC 3.5.3.7). Catalysed by taurocyamine/4-guanidinobutanoate/3-guanidinopropanoate hydrolase: 124032181.
  4-Aminobutanoate => 4-Guanidinobutanoate. L-Arginine + 4-Aminobutanoate <=> L-Ornithine + 4-Guanidinobutanoate (R01989, EC 2.1.4.1). Catalysed by glycine amidinotransferase: gatm.
  4-Aminobutanoate <=> Homocarnosine. ATP + L-Histidine + 4-Aminobutanoate <=> ADP + Orthophosphate + Homocarnosine (R01991, EC 6.3.2.11). Catalysed by carnosine synthase: 123993270, 124010849.
  4-Aminobutanoate => Homocarnosine. Homocarnosine + H2O <=> 4-Aminobutanoate + L-Histidine (R01992, EC 3.4.13.18). Catalysed by cytosolic nonspecific dipeptidase: 124012566.
  Putrescine => 4-Aminobutyraldehyde. Putrescine + Oxygen + H2O <=> 4-Aminobutyraldehyde + Ammonia + Hydrogen peroxide (R01151, EC 1.4.3.22). Catalysed by diamine oxidase: 123990292, aoc1 (124039670).
  4-Aminobutyraldehyde => 4-Aminobutanoate. 4-Aminobutyraldehyde + NADP+ + H2O <=> 4-Aminobutanoate + NADPH + H+ (R01986, EC 1.2.1.3). Catalysed by aldehyde dehydrogenase (NAD+): 123992472, 123992473, aldh3a2b, 123997967, aldh16a1, 124005165, 124005738; aldehyde dehydrogenase family 9 member A1: aldh9a1a.1, aldh9a1b; aldehyde dehydrogenase family 7 member A1: aldh7a1.
  4-Aminobutyraldehyde => 4-Aminobutanoate. 4-Aminobutyraldehyde + NAD+ + H2O <=> 4-Aminobutanoate + NADH + H+ (R02549, EC 1.2.1.3). Catalysed by aldehyde dehydrogenase (NAD+): 123992472, 123992473, aldh3a2b, 123997967, aldh16a1, 124005165, 124005738; aldehyde dehydrogenase family 9 member A1: aldh9a1a.1, aldh9a1b; aldehyde dehydrogenase family 7 member A1: aldh7a1.
  Putrescine => N-Acetylputrescine. Acetyl-CoA + Putrescine <=> CoA + N-Acetylputrescine (R01154, EC 2.3.1.57). Catalysed by diamine N-acetyltransferase: 124029431.
  S-Adenosylmethioninamine + Spermidine => Spermine. S-Adenosylmethioninamine + Spermidine <=> 5'-Methylthioadenosine + Spermine (R02869, EC 2.5.1.22). Catalysed by spermine synthase: sms (124006947), 124007539.
  Spermine => Spermidine. Spermine + Oxygen + H2O <=> Spermidine + 3-Aminopropanal + Hydrogen peroxide (R09076, EC 1.5.3.16). Catalysed by spermine oxidase: 124002164, 124012768.
  L-Glutamate 5-semialdehyde => L-Glutamate. L-Glutamate 5-semialdehyde + NAD+ + H2O <=> L-Glutamate + NADH + H+ (R00245, EC 1.2.1.88). Catalysed by 1-pyrroline-5-carboxylate dehydrogenase: aldh4a1, 124031374.
  (S)-1-Pyrroline-5-carboxylate => L-Glutamate. (S)-1-Pyrroline-5-carboxylate + NAD+ + 2 H2O <=> L-Glutamate + NADH + H+ (R00707, EC 1.2.1.88). Catalysed by 1-pyrroline-5-carboxylate dehydrogenase: aldh4a1, 124031374.
  Hydroxyproline => L-1-Pyrroline-3-hydroxy-5-carboxylate. Hydroxyproline + Quinone <=> L-1-Pyrroline-3-hydroxy-5-carboxylate + Hydroquinone (R03295, EC 1.5.5.3). Catalysed by hydroxyproline dehydrogenase: prodh2 (124039926).
  L-4-Hydroxyglutamate semialdehyde => L-erythro-4-Hydroxyglutamate. L-erythro-4-Hydroxyglutamate + NADH + H+ <=> L-4-Hydroxyglutamate semialdehyde + NAD+ + H2O (R05051, EC 1.2.1.88). Catalysed by 1-pyrroline-5-carboxylate dehydrogenase: aldh4a1, 124031374.
  L-erythro-4-Hydroxyglutamate => (4R)-4-Hydroxy-2-oxoglutarate. L-erythro-4-Hydroxyglutamate + 2-Oxoglutarate <=> (4R)-4-Hydroxy-2-oxoglutarate + L-Glutamate (R05052, EC 2.6.1.1). Catalysed by aspartate aminotransferase, cytoplasmic: 124018279, got1l1 (124035212), 124038390, 124040336; aspartate aminotransferase, mitochondrial: 124000728, 124033711, 124035692, got2a (124036989).
  (4R)-4-Hydroxy-2-oxoglutarate => Glyoxylate + Pyruvate. (4R)-4-Hydroxy-2-oxoglutarate <=> Pyruvate + Glyoxylate (R00471, EC 4.1.3.16). Catalysed by 4-hydroxy-2-oxoglutarate aldolase: hoga1 (124018276).
  L-1-Pyrroline-3-hydroxy-5-carboxylate => L-erythro-4-Hydroxyglutamate. L-1-Pyrroline-3-hydroxy-5-carboxylate + NAD+ + 2 H2O <=> L-erythro-4-Hydroxyglutamate + NADH + H+ (R04444, EC 1.2.1.88). Catalysed by 1-pyrroline-5-carboxylate dehydrogenase: aldh4a1, 124031374.
  L-1-Pyrroline-3-hydroxy-5-carboxylate => L-erythro-4-Hydroxyglutamate. L-1-Pyrroline-3-hydroxy-5-carboxylate + NADP+ + 2 H2O <=> L-erythro-4-Hydroxyglutamate + NADPH + H+ (R04445, EC 1.2.1.88). Catalysed by 1-pyrroline-5-carboxylate dehydrogenase: aldh4a1, 124031374.
  D-Proline => 1-Pyrroline-2-carboxylate. D-Proline + Oxygen <=> 1-Pyrroline-2-carboxylate + Hydrogen peroxide (R02894, EC 1.4.3.3). Catalysed by D-amino-acid oxidase: dao.2 (124036380).
  Peptide => L-Proline. Peptide + H2O <=> L-Proline + Peptide (R00135, EC 3.4.11.5). Catalysed by cytosol aminopeptidase: 124020866.
  trans-3-Hydroxy-L-proline => 1-Pyrroline-2-carboxylate. trans-3-Hydroxy-L-proline <=> 1-Pyrroline-2-carboxylate + H2O (R04374, EC 4.2.1.77). Catalysed by trans-L-3-hydroxyproline dehydratase: 123990851.

Modules complete in this genome
  Polyamine biosynthesis, arginine => ornithine => putrescine (M00134)
  GABA biosynthesis, eukaryotes, putrescine => GABA (M00135)
  Creatine pathway (M00047)
  Proline metabolism (M00972)
